L-serine biosynthesis in Thermodesulforhabdus norvegica

Class: Amino-acid biosynthesis. Proteins placed by automatic annotation (unreviewed entries).

Sub-pathway: L-serine from 3-phospho-D-glycerate
Step 1 of 3: phosphoglycerate dehydrogenase (EC 1.1.1.95); 2-oxoglutarate reductase (EC 1.1.1.399). Genes: SAMN05660836_01958 (A0A1I4UR71)
  (2R)-3-phosphoglycerate + NAD(+) = 3-phosphooxypyruvate + NADH + H(+) [RHEA:12641]
  (R)-2-hydroxyglutarate + NAD(+) = 2-oxoglutarate + NADH + H(+) [RHEA:49612]
Step 2 of 3: phosphoserine transaminase (EC 2.6.1.52). Genes: serC (SAMN05660836_01674, A0A1I4U6W9)
  O-phospho-L-serine + 2-oxoglutarate = 3-phosphooxypyruvate + L-glutamate [RHEA:14329]
  4-(phosphooxy)-L-threonine + 2-oxoglutarate = (R)-3-hydroxy-2-oxo-4-phosphooxybutanoate + L-glutamate [RHEA:16573]
